# Fatty acid degradation - Bartonella taylorii
KEGG pathway btay00071
Organism: Bartonella taylorii (Prokaryotes > Bacteria > Alphaproteobacteria > Bartonella)
The steps and any description are KEGG's general ones. This genome's genes are matched to them by orthology.
Class: Metabolism > Lipid metabolism

Reactions:
  Primary alcohol <=> Aldehyde. Primary alcohol + NAD+ <=> Aldehyde + NADH + H+ (R00623, EC 1.1.1.1). Catalysed by alcohol dehydrogenase: LAJ60_01740.
  Aldehyde <=> Fatty acid. Aldehyde + NAD+ + H2O <=> Fatty acid + NADH + H+ (R00631, EC 1.2.1.3). Catalysed by aldehyde dehydrogenase (NAD+): LAJ60_07715.
